A KEGG organism pathway
Organism: Bacillus sonorensis (Prokaryotes > Bacteria > Bacilli > Bacillus)
Genes are placed on KEGG's reference pathway by orthology. The organism may not use every step.

## Reaction sequence 1
1) L-Glutamate => N-Acetyl-L-glutamate. Acetyl-CoA + L-Glutamate <=> CoA + N-Acetyl-L-glutamate (R00259, EC 2.3.1.1). Catalysed by glutamate N-acetyltransferase / amino-acid N-acetyltransferase: argJ (S101395_03635).
2) N-Acetyl-L-glutamate => N-Acetyl-L-glutamate 5-phosphate. ATP + N-Acetyl-L-glutamate <=> ADP + N-Acetyl-L-glutamate 5-phosphate (R02649, EC 2.7.2.8). Catalysed by acetylglutamate kinase: argB (S101395_03634).
3) N-Acetyl-L-glutamate 5-phosphate => N-Acetyl-L-glutamate 5-semialdehyde. N-Acetyl-L-glutamate 5-semialdehyde + Orthophosphate + NADP+ <=> N-Acetyl-L-glutamate 5-phosphate + NADPH + H+ (R03443, EC 1.2.1.38). Catalysed by N-acetyl-gamma-glutamyl-phosphate reductase: argC (S101395_03636).
4) N-Acetyl-L-glutamate 5-semialdehyde => N-Acetylornithine. N-Acetylornithine + 2-Oxoglutarate <=> N-Acetyl-L-glutamate 5-semialdehyde + L-Glutamate (R02283, EC 2.6.1.11). Catalysed by acetylornithine/N-succinyldiaminopimelate aminotransferase: argD (S101395_03633).
5) N-Acetylornithine => L-Ornithine. N-Acetylornithine + H2O <=> Acetate + L-Ornithine (R00669, EC 3.5.1.16). Catalysed by acetylornithine deacetylase: argE (S101395_02308). Alternatively: N-Acetylornithine + L-Glutamate <=> L-Ornithine + N-Acetyl-L-glutamate (R02282, EC 2.3.1.35). Catalysed by glutamate N-acetyltransferase / amino-acid N-acetyltransferase: argJ.

## Reaction sequence 2
1) Carbamoyl phosphate + L-Ornithine => L-Citrulline. Carbamoyl phosphate + L-Ornithine <=> Orthophosphate + L-Citrulline (R01398, EC 2.1.3.3). Catalysed by ornithine carbamoyltransferase: argF (S101395_00229), S101395_03630.
2) L-Citrulline + L-Aspartate => N-(L-Arginino)succinate. ATP + L-Citrulline + L-Aspartate <=> AMP + Diphosphate + N-(L-Arginino)succinate (R01954, EC 6.3.4.5). Catalysed by argininosuccinate synthase: argG (S101395_01415).
3) N-(L-Arginino)succinate => L-Arginine + Fumarate. N-(L-Arginino)succinate <=> Fumarate + L-Arginine (R01086, EC 4.3.2.1). Catalysed by argininosuccinate lyase: argH (S101395_01416).

## Reaction sequence 3 (genes listed for only part of it)
1) Ammonia => L-Glutamine. ATP + L-Glutamate + Ammonia <=> ADP + Orthophosphate + L-Glutamine (R00253, EC 6.3.1.2). Catalysed by glutamine synthetase: glnA (S101395_02720).
2) L-Glutamine => Carbamoyl phosphate. 2 ATP + L-Glutamine + HCO3- + H2O <=> 2 ADP + Orthophosphate + L-Glutamate + Carbamoyl phosphate (R00575, EC 6.3.5.5). Catalysed by carbamoyl-phosphate synthase large subunit: carB (S101395_03182), S101395_03631; carbamoyl-phosphate synthase small subunit: carA (S101395_03183), S101395_03632.
3) Carbamoyl phosphate => L-Citrulline. Reaction R01398 (argF, S101395_03630), as in step 1 of reaction sequence 2.
4) L-Citrulline => N-(L-Arginino)succinate. Reaction R01954 (argG), as in step 2 of reaction sequence 2.
5) N-(L-Arginino)succinate => L-Arginine. Reaction R01086 (argH), as in step 3 of reaction sequence 2.
6) L-Arginine => CO2 + Ammonia. Reaction R13308. No gene is listed for this step.

## Further reactions
  N-Acetyl-L-citrulline => L-Citrulline. N-Acetyl-L-citrulline + H2O <=> Acetate + L-Citrulline (R09107, EC 3.5.1.16). Catalysed by acetylornithine deacetylase: argE.
  L-Arginine => L-Ornithine + Urea. L-Arginine + H2O <=> L-Ornithine + Urea (R00551, EC 3.5.3.1). Catalysed by arginase: rocF (S101395_04423), S101395_04607, S101395_04866.
  L-Glutamate <=> Ammonia. L-Glutamate + NAD+ + H2O <=> 2-Oxoglutarate + Ammonia + NADH + H+ (R00243, EC 1.4.1.2). Catalysed by glutamate dehydrogenase: S101395_01682, gudB (S101395_02171).
  Ammonia <=> Carbamoyl phosphate. ATP + Ammonia + HCO3- <=> ADP + Carbamoyl phosphate + H2O (R00150, EC 2.7.2.2). Catalysed by carbamate kinase: arcC (S101395_00227), S101395_03695.
  L-Glutamate <=> Ammonia. L-Glutamate + NADP+ + H2O <=> 2-Oxoglutarate + Ammonia + NADPH + H+ (R00248, EC 1.4.1.4). Catalysed by glutamate dehydrogenase (NADP+): gdhA (S101395_01525).
  L-Arginine <=> L-Citrulline. L-Arginine + H2O <=> L-Citrulline + Ammonia (R00552, EC 3.5.3.6). Catalysed by arginine deiminase: arcA (S101395_00230).
  L-Arginine <=> L-Citrulline. 2 L-Arginine + 3 Reduced flavodoxin + 4 Oxygen <=> 2 L-Citrulline + 2 Nitric oxide + 3 Oxidized flavodoxin + 4 H2O (R11711, EC 1.14.14.47). Catalysed by nitric-oxide synthase, bacterial: S101395_00981.
  L-Glutamine => Ammonia. L-Glutamine + H2O <=> L-Glutamate + Ammonia (R00256, EC 3.5.1.2, 6.3.5.5). Catalysed by glutaminase: glsA (S101395_03256), S101395_04755; carbamoyl-phosphate synthase large subunit: carB, S101395_03631; carbamoyl-phosphate synthase small subunit: carA, S101395_03632; phosphoribosylformylglycinamidine synthase subunit PurQ / glutaminase: S101395_00893.
  Urea => Ammonia + HCO3-. Urea + 2 H2O <=> HCO3- + 2 Ammonia (R13420, EC 3.5.1.5). Catalysed by urease subunit alpha: ureC (S101395_00531); urease subunit beta: ureB (S101395_00532); urease subunit gamma: S101395_00533.
  2-Oxoglutarate => L-Glutamate. L-Aspartate + 2-Oxoglutarate <=> Oxaloacetate + L-Glutamate (R00355, EC 2.6.1.1). Catalysed by aspartate aminotransferase: aspB (S101395_02232).

## Compounds on the reference map, across all species
CO2; Ammonia; L-Glutamate; 2-Oxoglutarate; L-Aspartate; L-Arginine; L-Glutamine; L-Ornithine; Urea; Fumarate; Carbamoyl phosphate; L-Citrulline; N-Acetylornithine; N-Acetyl-L-glutamate; Urea-1-carboxylate; N-Acetyl-L-glutamate 5-semialdehyde; N-(L-Arginino)succinate; N-Acetyl-L-glutamate 5-phosphate; N-Acetyl-L-citrulline; LysW-L-glutamate; LysW-L-glutamyl 5-phosphate; LysW-L-glutamate 5-semialdehyde; LysW-L-ornithine

The pathway described above: Arginine biosynthesis - Bacillus sonorensis
KEGG pathway bson00220
Class: Metabolism > Amino acid metabolism

## Modules complete in this genome
  Ornithine biosynthesis, glutamate => ornithine (M00028)
  Arginine biosynthesis, ornithine => arginine (M00844)

## Related pathways
  Citrate cycle (TCA cycle); Pyrimidine metabolism; Alanine, aspartate and glutamate metabolism; Arginine and proline metabolism; D-Amino acid metabolism; Nitrogen metabolism
